# RNA biosynthesis > transcriptional regulation > C2C2 transcription factor superfamily > transcription factor (BBX-DBB)

Organism: Panicum hallii
Source: MapMan bin assignment (PLAZA 5.0)

Genes assigned to this bin (10):
Pahal.3G083200 Pahal.1G297900 Pahal.7G202100 Pahal.2G341500 Pahal.3G058000 Pahal.5G513601 Pahal.4G324500 Pahal.1G327700 Pahal.4G016600 Pahal.7G236400

Identifier: 15.5.1.1
Parent bin: RNA biosynthesis > transcriptional regulation > C2C2 transcription factor superfamily
